Organism: Anopheles coluzzii. Proteins placed by automatic annotation (unreviewed entries).

Sub-pathway: (S)-lactate from pyruvate
Step 1 of 1: L-lactate dehydrogenase (EC 1.1.1.27). Genes: ACON004880 (A0A182LHZ5)
  (S)-lactate + NAD(+) = pyruvate + NADH + H(+) [RHEA:23444]

Pathway: pyruvate fermentation to lactate (fermentation) in Anopheles coluzzii.
